# Other glycan degradation - Microtus oregoni (creeping vole)
KEGG pathway morg00511
Organism: Microtus oregoni (creeping vole) (Eukaryotes > Animals > Mammals > Rodents)
Derived from the reference map by orthology, which does not show that the pathway is active here.
Class: Metabolism > Glycan biosynthesis and metabolism

## Genes
- Neu1 (121435264): sialidase-1 [K01186; EC 3.2.1.18]
- Man2c1 (121438236): alpha-mannosidase 2C1 [K01191; EC 3.2.1.24]
- Manba (121447813): beta-mannosidase [K01192; EC 3.2.1.25]
- Gba1 (121450558): lysosomal acid glucosylceramidase [K01201; EC 3.2.1.45]
- Fuca1 (121448805): tissue alpha-L-fucosidase [K01206; EC 3.2.1.51]
- Fuca2 (121466288): plasma alpha-L-fucosidase [K01206; EC 3.2.1.51]
- Engase (121436293): mannosyl-glycoprotein endo-beta-N-acetylglucosaminidase [K01227; EC 3.2.1.96]
- Aga (121462320): N4-(beta-N-acetylglucosaminyl)-L-asparaginase [K01444; EC 3.5.1.26]
- Glb1 (121464253): beta-galactosidase [K12309; EC 3.2.1.23]
- Man2b1 (121446964): lysosomal alpha-mannosidase [K12311; EC 3.2.1.24]
- Man2b2 (121436571): epididymis-specific alpha-mannosidase [K12312; EC 3.2.1.24]
- 121433340: sialidase-4 [K12357; EC 3.2.1.18]
- 121447255: sialidase-4-like [K12357; EC 3.2.1.18]
- Neu2 (121447399): sialidase-2 isoform X1 [K12357; EC 3.2.1.18]
- 121450658: sialidase-3-like [K12357; EC 3.2.1.18]
- 121459034: sialidase-3-like [K12357; EC 3.2.1.18]
- Hexb (121455676): beta-hexosaminidase subunit beta [K12373; EC 3.2.1.52]
- Hexa (121466077): beta-hexosaminidase subunit alpha [K12373; EC 3.2.1.52]
- 121444094: hexosaminidase D-like isoform X1 [K14459; EC 3.2.1.52]
- 121444617: hexosaminidase D isoform X1 [K14459; EC 3.2.1.52]
- Gba2 (121458257): non-lysosomal glucosylceramidase isoform X1 [K17108; EC 3.2.1.45]
